One subsystem of EMBL GEMs Paracoccus seriniphilus DSM 14827, a genome-scale metabolic model of Paracoccus seriniphilus DSM 14827: 72 reactions and 3 genes.
The model file names no subsystems; reactions are grouped by the subsystem or pathway that their identifiers have in BiGG, VMH, KEGG or MetaCyc, so a group may be only a fragment of its pathway.

reaction | equation | compartment | EC | gene rule | PMID
23cAMP transport via diffusion (extracellular to periplasm) | 2',3'-Cyclic AMP [extracellular space] ⇌ 2',3'-Cyclic AMP [periplasm] | several | - | - | -
23cCMP transport via diffusion (extracellular to periplasm) | 2',3'-Cyclic CMP [extracellular space] ⇌ 2',3'-Cyclic CMP [periplasm] | several | - | - | -
23cGMP transport via diffusion (extracellular to periplasm) | 2',3'-Cyclic GMP [extracellular space] ⇌ 2',3'-Cyclic GMP [periplasm] | several | - | - | -
23cUMP transport via diffusion (extracellular to periplasm) | 2',3'-Cyclic UMP [extracellular space] ⇌ 2',3'-Cyclic UMP [periplasm] | several | - | - | -
Acetoacetate transport via diffusion (extracellular to periplasm) | Acetoacetate [extracellular space] ⇌ Acetoacetate [periplasm] | several | - | - | -
Acetate transport via diffusion (extracellular to periplasm) | Acetate [extracellular space] ⇌ Acetate [periplasm] | several | - | WP_089343166.1 | -
L-alanine transport via diffusion (extracellular to periplasm) | L-Alanine [extracellular space] ⇌ L-Alanine [periplasm] | several | - | - | -
GlcNAc-anhMurNAc transport via diffusion (extracellular to periplasm) | N-Acetyl-D-glucosamine(anhydrous)N-Acetylmuramic acid [extracellular space] ⇌ N-Acetyl-D-glucosamine(anhydrous)N-Acetylmuramic acid [periplasm] | several | - | - | -
Arsenite transport via diffusion (extracellular to periplasm) | Arsenite [extracellular space] ⇌ Arsenite [periplasm] | several | - | - | -
L-aspartate transport via diffusion (extracellular to periplasm) | L-Aspartate [extracellular space] ⇌ L-Aspartate [periplasm] | several | - | - | -
Butanesulfonate transport via diffusion (extracellular to periplasm) | Butanesulfonate [extracellular space] ⇌ Butanesulfonate [periplasm] | several | - | WP_089343166.1 | -
Butyrate transport via diffusion (extracellular to periplasm) | Butyrate (n-C4:0) [extracellular space] ⇌ Butyrate (n-C4:0) [periplasm] | several | - | WP_089343166.1 | -
Calcium (Ca+2) transport via diffusion (extracellular to periplasm) | Calcium [extracellular space] ⇌ Calcium [periplasm] | several | 3.6.3.8 | WP_089343166.1 | -
Cadmium (Cd+2) transport via diffusion (extracellular to periplasm) | Cadmium [extracellular space] ⇌ Cadmium [periplasm] | several | - | WP_089343166.1 | -
Choline transport via diffusion (extracellular to periplasm) | Choline [extracellular space] ⇌ Choline [periplasm] | several | - | - | -
Chloride (Cl-1) transport via diffusion (extracellular to periplasm) | Chloride [extracellular space] ⇌ Chloride [periplasm] | several | - | WP_089343166.1 | -
CO2 transport via diffusion (extracellular to periplasm) | CO2 [extracellular space] ⇌ CO2 [periplasm] | several | - | WP_089343166.1 | -
Cobalt (Co+2) transport via diffusion (extracellular to periplasm) | Co2+ [extracellular space] ⇌ Co2+ [periplasm] | several | - | WP_089343166.1 | -
Copper (Cu+2) transport via diffusion (extracellular to periplasm) | Cu2+ [extracellular space] ⇌ Cu2+ [periplasm] | several | - | WP_089343166.1 | -
D-arabinose transport via diffusion (extracellular to periplasm) | D Arabinose [extracellular space] ⇌ D Arabinose [periplasm] | several | - | WP_089345436.1 | -
Decanoate transport via diffusion (extracellular to periplasm) | Decanoate (n-C10:0) [extracellular space] ⇌ Decanoate (n-C10:0) [periplasm] | several | - | - | -
Ethanesulfonate transport via diffusion (extracellular to periplasm) | Ethanesulfonate [extracellular space] ⇌ Ethanesulfonate [periplasm] | several | - | WP_089343166.1 | -
Ethanol transport via diffusion (extracellular to periplasm) | Ethanol [extracellular space] ⇌ Ethanol [periplasm] | several | - | WP_089343166.1 | -
Iron (II) transport via diffusion (extracellular to periplasm) | Fe2+ [extracellular space] ⇌ Fe2+ [periplasm] | several | - | WP_089343166.1 | -
Iron (III) transport via diffusion (extracellular to periplasm) | Fe3+ [extracellular space] ⇌ Fe3+ [periplasm] | several | - | WP_089343166.1 | -
Formate transport via diffusion (extracellular to periplasm) | Formate [extracellular space] ⇌ Formate [periplasm] | several | - | WP_089343166.1 | -
Glycero-3-phosphocholine transport via diffusion (extracellular to periplasm) | Sn-Glycero-3-phosphocholine [extracellular space] ⇌ Sn-Glycero-3-phosphocholine [periplasm] | several | - | - | -
Glycero-3-phosphoethanolamine transport via diffusion (extracellular to periplasm) | Sn-Glycero-3-phosphoethanolamine [extracellular space] ⇌ Sn-Glycero-3-phosphoethanolamine [periplasm] | several | - | - | -
Glycerophoglycerol transport via diffusion (extracellular to periplasm) | Glycerophosphoglycerol [extracellular space] ⇌ Glycerophosphoglycerol [periplasm] | several | - | - | -
D-galacturonate transport via diffusion (extracellular to periplasm) | D-Galacturonate [extracellular space] ⇌ D-Galacturonate [periplasm] | several | - | WP_089343166.1 | -
Glucose transport via diffusion (extracellular to periplasm) | D-Glucose [extracellular space] ⇌ D-Glucose [periplasm] | several | - | - | -
D-glucuronat transport via diffusion (extracellular to periplasm) | D-Glucuronate [extracellular space] ⇌ D-Glucuronate [periplasm] | several | - | WP_089343166.1 | -
Glycine betaine transport via diffusion (extracellular to periplasm) | Glycine betaine [extracellular space] ⇌ Glycine betaine [periplasm] | several | - | - | -
Glycerol-2-phosphate transport via diffusion (extracellular to periplasm) | Glycerol 2-phosphate [extracellular space] ⇌ Glycerol 2-phosphate [periplasm] | several | - | - | -
Glycerol transport via diffusion (extracellular to periplasm) | Glycerol [extracellular space] ⇌ Glycerol [periplasm] | several | - | WP_089343166.1 | -
Glycine transport via diffusion (extracellular to periplasm) | Glycine [extracellular space] ⇌ Glycine [periplasm] | several | - | - | -
H2O transport via diffusion (extracellular to periplasm) | H2O [extracellular space] ⇌ H2O [periplasm] | several | - | WP_089343166.1 or WP_089345897.1 (can also be spontaneous) | -
Hydrogen transport via diffusion (extracellular to periplasm) | H2 [extracellular space] ⇌ H2 [periplasm] | several | - | WP_089343166.1 | -
Mercury (Hg+2) transport via diffusion (extracellular to periplasm) | Hg2+ [extracellular space] ⇌ Hg2+ [periplasm] | several | - | - | -
Proton transport via diffusion (extracellular to periplasm) | H+ [extracellular space] ⇌ H+ [periplasm] | several | - | WP_089343166.1 | -
Hypoxanthine transport via diffusion (extracellular to periplasm) | Hypoxanthine [extracellular space] ⇌ Hypoxanthine [periplasm] | several | - | WP_089343166.1 | -
L-isoleucine transport via diffusion (extracellular to periplasm) | L-Isoleucine [extracellular space] ⇌ L-Isoleucine [periplasm] | several | - | WP_089343166.1 | -
Isethionate transport via diffusion (extracellular to periplasm) | Isethionic acid [extracellular space] ⇌ Isethionic acid [periplasm] | several | - | WP_089343166.1 | -
Potassium transport via diffusion (extracellular to periplasm) | Potassium [extracellular space] ⇌ Potassium [periplasm] | several | - | WP_089343166.1 | -
L-leucine transport via diffusion (extracellular to periplasm) | L-Leucine [extracellular space] ⇌ L-Leucine [periplasm] | several | - | WP_089343166.1 | -
L-lysine transport via diffusion (extracellular to periplasm) | L-Lysine [extracellular space] ⇌ L-Lysine [periplasm] | several | - | WP_089343166.1 | -
Methanol transport via diffusion (extracellular to periplasm) | Methanol [extracellular space] ⇌ Methanol [periplasm] | several | - | WP_089343166.1 | -
Magnesium (Mg+2) transport via diffusion (extracellular to periplasm) | Magnesium [extracellular space] ⇌ Magnesium [periplasm] | several | - | WP_089343166.1 | -
Manganese (Mn+2) transport via diffusion (extracellular to periplasm) | Mn2+ [extracellular space] ⇌ Mn2+ [periplasm] | several | - | WP_089343166.1 | -
Molybdate transport via diffusion (extracellular to periplasm) | Molybdate [extracellular space] ⇌ Molybdate [periplasm] | several | - | WP_089343166.1 | -
Methanesulfonate transport via diffusion (extracellular to periplasm) | Methanesulfonate [extracellular space] ⇌ Methanesulfonate [periplasm] | several | - | WP_089343166.1 | -
Sodium transport via diffusion (extracellular to periplasm) | Sodium [extracellular space] ⇌ Sodium [periplasm] | several | - | WP_089343166.1 | -
Ammonia transport via diffusion (extracellular to periplasm) | Ammonium [extracellular space] ⇌ Ammonium [periplasm] | several | - | WP_089343166.1 (can also be spontaneous) | -
Nickel transport via diffusion (extracellular to periplasm) | Nickel [extracellular space] ⇌ Nickel [periplasm] | several | - | WP_089343166.1 | -
Nitrite transport via diffusion (extracellular to periplasm) | Nitrite [extracellular space] ⇌ Nitrite [periplasm] | several | - | WP_089343166.1 | -
Nitrate transport via diffusion (extracellular to periplasm) | Nitrate [extracellular space] ⇌ Nitrate [periplasm] | several | - | WP_089343166.1 | -
Octanoate transport via diffusion (extracellular to periplasm) | Octanoate (n-C8:0) [extracellular space] ⇌ Octanoate (n-C8:0) [periplasm] | several | - | - | -
Ornithine transport via diffusion (extracellular to periplasm) | Ornithine [extracellular space] ⇌ Ornithine [periplasm] | several | - | - | -
Phosphate transport via diffusion (extracellular to periplasm) | Phosphate [extracellular space] ⇌ Phosphate [periplasm] | several | - | WP_089343166.1 | -
Propionate transport via diffusion | Propionate (n-C3:0) [extracellular space] ⇌ Propionate (n-C3:0) [periplasm] | several | - | WP_089343166.1 | -
L-Prolinylglycine transport via diffusion (extracellular to periplasm) | L-Prolinylglycine [extracellular space] ⇌ L-Prolinylglycine [periplasm] | several | - | - | -
Putrescine transport via diffusion (extracellular to periplasm) | Putrescine [extracellular space] ⇌ Putrescine [periplasm] | several | - | - | -
Pyruvate transport via diffusion (extracellular to periplasm) | Pyruvate [extracellular space] ⇌ Pyruvate [periplasm] | several | - | WP_089343166.1 | -
Ribose transport via diffusion (extracellular to periplasm) | D-Ribose [extracellular space] ⇌ D-Ribose [periplasm] | several | - | - | -
Sulfate transport via diffusion (extracellular to periplasm) | Sulfate [extracellular space] ⇌ Sulfate [periplasm] | several | - | WP_089343166.1 | -
Sucrose transport transport via diffusion (extracellular to periplasm) | Sucrose [extracellular space] ⇌ Sucrose [periplasm] | several | - | - | -
Sulfoaceate transport via diffusion (extracellular to periplasm) | Sulfoacetate [extracellular space] ⇌ Sulfoacetate [periplasm] | several | - | WP_089343166.1 | -
D-tartrate transport via diffusion (extracellular to periplasm) | D-tartrate [extracellular space] ⇌ D-tartrate [periplasm] | several | - | - | -
Taurine transport via diffusion (extracellular to periplasm) | Taurine [extracellular space] ⇌ Taurine [periplasm] | several | - | WP_089343166.1 | -
L-valine transport via diffusion (extracellular to periplasm) | L-Valine [extracellular space] ⇌ L-Valine [periplasm] | several | - | WP_089343166.1 | -
L-xylulose transport via diffusion (extracellular to periplasm) | L-Xylulose [extracellular space] ⇌ L-Xylulose [periplasm] | several | - | - | -
Zinc (Zn+2) transport via diffusion (extracellular to periplasm) | Zinc [extracellular space] ⇌ Zinc [periplasm] | several | - | WP_089343166.1 | -

Subsystem: Transport, Outer Membrane Porin